diphthamide biosynthesis II (eukaryotes) in Scytosiphon promiscuus
Subsystem of 16bestgem Scytosiphon promiscuus MALE, a genome-scale metabolic model of Scytosiphon promiscuus. It holds 4 reactions and 13 genes.

1. RXN-11371
   S-adenosyl-L-methionine + an L-histidine-[translation elongation factor 2] → a 2-[(3S)-3-amino-3-carboxypropyl]-L-histidine-[translation elongation factor 2] + S-methyl-5'-thioadenosine + H+  (cytosol)
   Genes: (S_promiscuus_M_contig55_15597_1) or (S_promiscuus_M_contig2_4787_1) or (S_promiscuus_M_contig4_12654_1) or (S_promiscuus_M_contig11_1700_1) or (S_promiscuus_M_contig42_13276_1)

2. RXN-15775
   4 S-adenosyl-L-methionine + a 2-[(3S)-3-amino-3-carboxypropyl]-L-histidine-[translation elongation factor 2] → 3 H+ + a diphthine methyl ester-[translation elongation factor 2] + 4 S-adenosyl-L-homocysteine  (cytosol)
   Genes: S_promiscuus_M_contig46_13804_1 and S_promiscuus_M_contig19_4678_1

3. RXN-15776
   a diphthine methyl ester-[translation elongation factor 2] + H2O → a diphthine-[translation elongation factor 2] + methanol + H+  (cytosol)
   Genes: (S_promiscuus_M_contig4_12671_1) or (S_promiscuus_M_contig42_13227_1) or (S_promiscuus_M_contig9_19095_1) or (S_promiscuus_M_contig5_14890_1) or (S_promiscuus_M_contig13_2357_1)

4. diphthamide synthase (DIPHTINE--AMMONIA-LIGASE-RXN)
   a diphthine-[translation elongation factor 2] + ammonium + ATP → H+ + a diphthamide-[translation elongation factor 2] + AMP + diphosphate  (cytosol)
   Genes: S_promiscuus_M_contig41_12975_1